Organism: Alkalihalophilus pseudofirmus OF4, genome GCF_000005825.2 (Bacilli); 39 of 67 orthologous groups of one pathway present.

- DusA, tRNA-dihydrouridine synthase (COG0042; EC 1.3.1.91): BPOF4_RS00455 (WP_012957103.1, 333 aa), BPOF4_RS02130 (WP_012957409.1, 327 aa)
- MiaA, tRNA A37 N6-isopentenylltransferase MiaA (COG0324; EC 2.5.1.75): BPOF4_RS11275 (WP_012959301.1, 312 aa)
- MiaB, tRNA A37 methylthiotransferase MiaB (COG0621; EC 2.8.4.3): BPOF4_RS05485 (WP_012958089.1, 449 aa), BPOF4_RS11305 (WP_012959307.1, 541 aa)
- TsaB, tRNA A37 threonylcarbamoyladenosine modification protein TsaB (COG1214): BPOF4_RS01470 (WP_012957272.1, 239 aa)
- TsaC, tRNA A37 threonylcarbamoyladenosine synthetase subunit TsaC/SUA5/YrdC (COG0009; EC 2.7.7.87): BPOF4_RS18200 (WP_012960719.1, 346 aa)
- TsaD, tRNA A37 threonylcarbamoyltransferase TsaD (COG0533; EC 2.3.1.234): BPOF4_RS01480 (WP_012957274.1, 338 aa)
- TsaE, tRNA A37 threonylcarbamoyladenosine biosynthesis protein TsaE (COG0802): BPOF4_RS01465 (WP_012957271.1, 155 aa)
- TcdA, tRNA A37 threonylcarbamoyladenosine dehydratase (COG1179): BPOF4_RS03965 (WP_012957778.1, 253 aa)
- TrmB, tRNA G46 N7-methylase TrmB (COG0220; EC 2.1.1.33): BPOF4_RS15475 (WP_012960137.1, 214 aa)
- TrmD, tRNA G37 N-methylase TrmD (COG0336; EC 2.1.1.228): BPOF4_RS11820 (WP_012959411.1, 244 aa)
- MnmA, tRNA U34 2-thiouridine synthase MnmA/TrmU, contains the PP-loop ATPase domain (COG0482; EC 2.8.1.13): BPOF4_RS04000 (WP_012957785.1, 367 aa)
- MnmE, tRNA U34 5-carboxymethylaminomethyl modifying GTPase MnmE/TrmE (COG0486): BPOF4_RS19185 (WP_012960915.1, 456 aa)
- MnmG, tRNA U34 5-carboxymethylaminomethyl modifying enzyme MnmG/GidA (COG0445): BPOF4_RS19180 (WP_012960914.1, 628 aa)
- PcnB, tRNA nucleotidyltransferase/poly(A) polymerase (COG0617; EC 2.7.7.72): BPOF4_RS07645 (WP_012958528.1, 389 aa), BPOF4_RS13610 (WP_012959759.1, 845 aa)
- QueA, S-adenosylmethionine:tRNA-ribosyltransferase-isomerase (queuine synthetase) (COG0809; EC 2.4.99.17): BPOF4_RS03850 (WP_012957754.1, 341 aa)
- QueC, 7-cyano-7-deazaguanine synthase (queuosine biosynthesis) (COG0603; EC 6.3.4.20): BPOF4_RS10825 (WP_012959204.1, 222 aa)
- QueD, 6-pyruvoyl-tetrahydropterin synthase (COG0720; EC 4.1.2.50): BPOF4_RS10820 (WP_012959203.1, 141 aa)
- QueE, 7-carboxy-7-deazaguanine synthase NrdG/QueE (COG0602; EC:4.3.99.3): BPOF4_RS10815 (WP_012959202.1, 236 aa)
- QueFC, NADPH-dependent 7-cyano-7-deazaguanine reductase QueF, C-terminal domain (COG0780; EC 1.7.1.13): BPOF4_RS10810 (WP_012959201.1, 165 aa)
- QueG, Epoxyqueuosine reductase QueG (queuosine biosynthesis) (COG1600; EC 1.17.99.6): BPOF4_RS03215 (WP_012957620.1, 385 aa)
- SpoU, tRNA G18 (ribose-2'-O)-methylase SpoU (COG0566; EC 2.1.1.34): BPOF4_RS00545 (WP_012957118.1, 249 aa), BPOF4_RS14725 (WP_041822494.1, 251 aa)
- TadA, tRNA(Arg) A34 adenosine deaminase TadA (COG0590; EC 3.5.4.33): BPOF4_RS00120 (WP_274378531.1, 163 aa)
- RluF, tRNA(Tyr)-35 pseudouridylate synthase RluF (COG1187): BPOF4_RS02495 (WP_012957481.1, 229 aa), BPOF4_RS07125 (WP_012958419.1, 242 aa), BPOF4_RS15535 (WP_041822498.1, 238 aa)
- Tgt, Queuine/archaeosine tRNA-ribosyltransferase (COG0343; EC 2.4.2.29): BPOF4_RS03855 (WP_012957755.1, 379 aa)
- TilS, tRNA(Ile)-lysidine synthase TilS/MesJ or tRNA-C32 2-thiocytidine synthase TtcA (COG0037; EC 6.3.4.19;EC 2.8.1.-): BPOF4_RS00390 (WP_012957090.1, 465 aa)
- TmcAL, tRNA(Met) C34-N4-acetylcytidine synthase TmcAL (COG1323; EC 6.3.4.-): BPOF4_RS12285 (WP_012959507.1, 405 aa)
- Trm4, tRNA-C34 or C48 C5-methylase Trm4/Trm9 (COG0144; EC:2.1.1.229;EC 2.1.1.-): BPOF4_RS11960 (WP_012959439.1, 448 aa)
- TrmA, tRNA/tmRNA/rRNA uracil-C5-methylase, TrmA/RlmC/RlmD family (COG2265; EC 2.1.1.35;EC 2.1.1.189;EC 2.1.1.190): BPOF4_RS02110 (WP_012957405.1, 459 aa), BPOF4_RS02855 (WP_012957559.1, 471 aa)
- TrmFO, Folate-dependent tRNA-U54 methylase TrmFO/GidA (COG1206; EC 2.1.1.74): BPOF4_RS11765 (WP_012959399.1, 435 aa)
- CmoM, tRNA-U34 5-carboxymethoxyuridine methylase CmoM (COG2227; EC:2.1.1.-): BPOF4_RS05115 (WP_012958013.1, 203 aa), BPOF4_RS05385 (WP_012958067.1, 250 aa)
- TapT, tRNA-U47 aminocarboxypropyltransferase TapT (COG1187; EC:2.5.1.25): BPOF4_RS02495 (WP_012957481.1, 229 aa), BPOF4_RS07125 (WP_012958419.1, 242 aa), BPOF4_RS15535 (WP_041822498.1, 238 aa)
- TrmK, tRNA-A22 N1-methylase (COG2384; EC 2.1.1.217): BPOF4_RS05850 (WP_012958162.1, 236 aa)
- TrmL, tRNA(Leu) C34 or U34 (ribose-2'-O)-methylase TrmL, contains SPOUT domain (COG0219; EC 2.1.1.207): BPOF4_RS03230 (WP_012957623.1, 157 aa)
- TrmN6, tRNA1(Val) A37 N6-methylase TrmN6 (COG4123; EC 2.1.1.223): BPOF4_RS00200 (WP_012957052.1, 246 aa)
- TrmR, tRNA 5-hydroxyU34 O-methylase TrmR/YrrM (COG4122; EC 2.1.1.-): BPOF4_RS04060 (WP_041822604.1, 212 aa)
- Trm14, tRNA-G6 N2-methylase Trm14 (COG0116; EC 2.1.1.256): BPOF4_RS08040 (WP_012958617.1, 382 aa)
- TruA, tRNA-U38,U39,U40 pseudouridine synthase TruA (COG0101; EC 5.4.99.12): BPOF4_RS00800 (WP_012957167.1, 247 aa)
- TruB, tRNA-U55 pseudouridine synthase TruB (COG0130; EC 5.4.99.25): BPOF4_RS11490 (WP_012959344.1, 306 aa)
- , Predicted subunit of tRNA(5-methylaminomethyl-2-thiouridylate) methyltransferase (COG2117): BPOF4_RS09215 (WP_012958864.1, 231 aa)
Not found in this genome: MiaE (COG4445), Bud32 (COG3642), Pcc1 (COG2892), Trm11 (COG1041), MnmC (COG4121), CCA1 (COG1746), Cgi121 (COG1617), Gcd14 (COG2519), Pus10 (COG1258), SEN2 (COG1676), SelU (COG2603), Tan1 (COG1818), Thg1 (COG4021), TiaS (COG1571), TmcA (COG1444), Trl1 (COG5324), Trm5 (COG2520), Trm7 (COG0293), TrmJ (COG0565), Dcm (COG0270), CmoB (COG0500), TrmO (COG1720), TrmY (COG1901), Trm1 (COG1867), Trm10 (COG2419), TruD (COG0585), Tyw1 (COG0731), Tyw3 (COG1590)

Pathway or system: tRNA modification.
